One subsystem of AGORA2 Desulfovibrio desulfuricans subsp desulfuricans DSM 642, a genome-scale metabolic model of Desulfovibrio desulfuricans subsp desulfuricans DSM 642, version 2.01: 13 reactions and 17 genes.

- Formate + NAD+ -> CO2 + NADH in the cytosol. Formate Dehydrogenase (EC 1.2.1.2), encoded by (g.207114.CDS.105 or g.207114.CDS.739) or g.207114.CDS.1886.
- glycolaldehyde + H2O + NAD+ <-> glycolate + 2 H+ + NADH in the cytosol. Glycolaldehyde dehydrogenase (EC 1.2.1.21), encoded by g.207114.CDS.111.
- glycolate + O2 -> glyoxylate + Hydrogen peroxide in the cytosol. Glycolate oxidase (EC 1.1.3.15), encoded by (g.207114.CDS.2840 or g.207114.CDS.210) and (g.207114.CDS.134 or g.207114.CDS.2472 or g.207114.CDS.160).
- glyoxylate + H+ + NADH -> glycolate + NAD+ in the cytosol. Glycolate dehydrogenase (NAD) (EC 1.1.1.26), encoded by (g.207114.CDS.2923 and g.207114.CDS.2923) or g.207114.CDS.2923.
- glycolate + Ubiquinone-8 -> glyoxylate + Ubiquinol-8 in the cytosol. Glycolate oxidase (EC 1.1.3.15), encoded by g.207114.CDS.235 and (g.207114.CDS.134 or g.207114.CDS.160 or g.207114.CDS.2472) and unknown gene.
- glyoxylate + H+ + NADPH -> glycolate + NADP+ in the cytosol. Glycolate Dehydrogenase (NADP) (EC 1.1.1.79), encoded by g.207114.CDS.2923 and g.207114.CDS.2923.
- glycolate + Menaquinone 8 -> glyoxylate + Menaquinol 8 in the cytosol. Glycolate oxidase (EC 1.1.3.15), encoded by g.207114.CDS.235 and (g.207114.CDS.2472 or g.207114.CDS.160 or g.207114.CDS.134) and unknown gene.
- 2-Demethylmenaquinone 8 + glycolate -> 2-Demethylmenaquinol 8 + glyoxylate in the cytosol. Glycolate oxidase (EC 1.1.3.15), encoded by (g.207114.CDS.134 or g.207114.CDS.160 or g.207114.CDS.2472) and unknown gene and g.207114.CDS.235.
- CO2 + glycolaldehyde -> H+ + 3-hydroxypyruvate in the cytosol. Glycoaldehyde:CO2 ligase (EC 4.1.1.40), encoded by g.207114.CDS.1437.
- 2-phosphonatoglycolate(3-) + H2O -> glycolate + phosphate in the cytosol. Phosphoglycolate Phosphatase (EC 3.1.3.18), encoded by g.207114.CDS.2561 or g.207114.CDS.1078.
- L-tartrate -> H2O + Oxaloacetate in the cytosol. L(+)-tartrate dehydratase (EC 4.2.1.32), encoded by g.207114.CDS.37 or g.207114.CDS.225.
- 2-Hydroxy-3-oxopropanoate + H+ + NADH -> D-glycerate + NAD+ in the cytosol. tartronate semialdehyde reductase irreversible, encoded by g.207114.CDS.2958 or g.207114.CDS.2958.
- 2-Hydroxy-3-oxopropanoate + H+ + NADPH <-> D-glycerate + NADP+ in the cytosol. tartronate semialdehyde reductase, NADP (EC 1.1.1.60), encoded by g.207114.CDS.2958 or g.207114.CDS.2958.

Genes: g.207114.CDS.105, g.207114.CDS.739, g.207114.CDS.1886, g.207114.CDS.111, g.207114.CDS.1437, g.207114.CDS.2923, g.207114.CDS.2840, g.207114.CDS.210, g.207114.CDS.134, g.207114.CDS.2472, g.207114.CDS.160, g.207114.CDS.235, g.207114.CDS.2561, g.207114.CDS.1078, g.207114.CDS.37, g.207114.CDS.225, g.207114.CDS.2958

Subsystem: Glyoxylate and dicarboxylate metabolism